# LOC_Os09g12770 targets

Organism: Oryza sativa Japonica Group
Source: PlantRegMap
Method: promoter motif matches that lie in conserved elements or pass the FunTFBS conservation filter

Targets with a functional binding site (FunTFBS) (36):
LOC_Os01g27590, LOC_Os10g24230, LOC_Os05g18750, LOC_Os07g45720, LOC_Os03g42500, LOC_Os04g51150, LOC_Os02g53110, LOC_Os01g64130, LOC_Os12g16760, LOC_Os12g36540, LOC_Os05g39650, LOC_Os02g26960, LOC_Os03g03820, LOC_Os03g41200, LOC_Os12g38750, LOC_Os03g40670, LOC_Os01g49420, LOC_Os04g32890, LOC_Os02g07260, LOC_Os05g46450, LOC_Os02g10780, LOC_Os03g40910, LOC_Os10g05120, LOC_Os02g34100, LOC_Os11g06180,
LOC_Os06g29540, LOC_Os02g26950, LOC_Os01g67180, LOC_Os02g17840, LOC_Os10g22100, LOC_Os01g06980, LOC_Os05g51140, LOC_Os02g24710, LOC_Os02g43594, LOC_Os07g35260, LOC_Os01g22910

Targets with a motif in a conserved element (67):
LOC_Os01g02110, LOC_Os01g02890, LOC_Os01g08420, LOC_Os01g08470, LOC_Os01g12490, LOC_Os01g34790, LOC_Os01g68650, LOC_Os01g72240, LOC_Os02g02210, LOC_Os02g02550, LOC_Os02g03210, LOC_Os02g03560, LOC_Os02g06660, LOC_Os02g07820, LOC_Os02g24632, LOC_Os02g39990, LOC_Os02g41580, LOC_Os02g50320, LOC_Os02g51164, LOC_Os03g03860, LOC_Os03g08700, LOC_Os03g10140, LOC_Os03g17910, LOC_Os03g25750, LOC_Os03g27680,
LOC_Os03g45860, LOC_Os03g53500, LOC_Os03g53510, LOC_Os04g15760, LOC_Os04g15765, LOC_Os04g16874, LOC_Os04g22220, LOC_Os04g25570, LOC_Os04g26630, LOC_Os04g38530, LOC_Os04g50216, LOC_Os04g55555, LOC_Os04g58620, LOC_Os05g20980, LOC_Os05g35130, LOC_Os05g44100, LOC_Os06g10070, LOC_Os06g35610, LOC_Os06g39748, LOC_Os06g40120, LOC_Os06g48600, LOC_Os07g28930, LOC_Os07g45620, LOC_Os08g16940, LOC_Os08g25900,
LOC_Os08g34984, LOC_Os08g38560, LOC_Os08g41090, LOC_Os08g41790, LOC_Os09g19510, LOC_Os10g21212, LOC_Os10g21274, LOC_Os10g21398, LOC_Os11g17770, LOC_Os11g22590, LOC_Os11g34310, LOC_Os11g36970, LOC_Os11g40870, LOC_Os11g42610, LOC_Os12g04370, LOC_Os12g19040, LOC_Os12g23630

Family: G2-like
